Organism: Brevundimonas bullata. Proteins placed by automatic annotation (unreviewed entries).

Sub-pathway: succinyl-CoA from propanoyl-CoA
Step 1 of 3: propionyl-CoA carboxylase (EC 6.4.1.3). Genes: HNP32_002937 (A0A7W7IRI0)
  propanoyl-CoA + hydrogencarbonate + ATP = (S)-methylmalonyl-CoA + ADP + phosphate + H(+) [RHEA:23720]

Pathway: propanoyl-CoA degradation (metabolic intermediate metabolism) in Brevundimonas bullata.
